# Alanine, aspartate and glutamate metabolism - Aggregatibacter segnis
KEGG pathway aseg00250
Organism: Aggregatibacter segnis (Prokaryotes > Bacteria > other Gammaproteobacteria > Aggregatibacter)
Genes are placed on KEGG's reference pathway by orthology. The organism may not use every step.
Class: Metabolism > Amino acid metabolism

Reactions
  L-Glutamate <=> Ammonia + 2-Oxoglutarate. L-Glutamate + NADP+ + H2O <=> 2-Oxoglutarate + Ammonia + NADPH + H+ (R00248, EC 1.4.1.4). Catalysed by glutamate dehydrogenase (NADP+): gdhA (NCTC10977_00833).
  L-Glutamate => L-Glutamine. ATP + L-Glutamate + Ammonia <=> ADP + Orthophosphate + L-Glutamine (R00253, EC 6.3.1.2). Catalysed by glutamine synthetase: glnA (NCTC10977_00928).
  L-Glutamine => D-Glucosamine 6-phosphate. L-Glutamine + D-Fructose 6-phosphate <=> L-Glutamate + D-Glucosamine 6-phosphate (R00768, EC 2.6.1.16). Catalysed by glutamine---fructose-6-phosphate transaminase (isomerizing): glmS (NCTC10977_00320).
  L-Glutamine => 5-Phosphoribosylamine. 5-Phosphoribosylamine + Diphosphate + L-Glutamate <=> L-Glutamine + 5-Phospho-alpha-D-ribose 1-diphosphate + H2O (R01072, EC 2.4.2.14). Catalysed by amidophosphoribosyltransferase: purF (NCTC10977_01314).
  (S)-1-Pyrroline-5-carboxylate <=> L-Glutamate. (S)-1-Pyrroline-5-carboxylate + NAD+ + 2 H2O <=> L-Glutamate + NADH + H+ (R00707, EC 1.2.1.88). Catalysed by RHH-type transcriptional regulator, proline utilization regulon repressor / proline dehydrogenase / delta 1-pyrroline-5-carboxylate dehydrogenase: putA (NCTC10977_01000).
  (S)-1-Pyrroline-5-carboxylate <=> L-Glutamate. (S)-1-Pyrroline-5-carboxylate + NADP+ + 2 H2O <=> L-Glutamate + NADPH + H+ (R00708, EC 1.2.1.88). Catalysed by RHH-type transcriptional regulator, proline utilization regulon repressor / proline dehydrogenase / delta 1-pyrroline-5-carboxylate dehydrogenase: putA.
  L-Alanine <=> Pyruvate. L-Alanine + 2-Oxoglutarate <=> Pyruvate + L-Glutamate (R00258, EC 2.6.1.2). Catalysed by alanine-synthesizing transaminase: NCTC10977_00869.
  L-Aspartate <=> Oxaloacetate. L-Aspartate + 2-Oxoglutarate <=> Oxaloacetate + L-Glutamate (R00355, EC 2.6.1.1). Catalysed by aspartate aminotransferase: aspC (NCTC10977_01434).
  L-Aspartate => L-Asparagine. ATP + L-Aspartate + Ammonia <=> AMP + Diphosphate + L-Asparagine (R00483, EC 6.3.1.1). Catalysed by aspartate--ammonia ligase: asnA (NCTC10977_00613).
  L-Aspartate => Fumarate. L-Aspartate <=> Fumarate + Ammonia (R00490, EC 4.3.1.1). Catalysed by aspartate ammonia-lyase: aspA (NCTC10977_00604).
  L-Aspartate => N6-(1,2-Dicarboxyethyl)-AMP. GTP + IMP + L-Aspartate <=> GDP + Orthophosphate + N6-(1,2-Dicarboxyethyl)-AMP (R01135, EC 6.3.4.4). Catalysed by adenylosuccinate synthase: purA (NCTC10977_01060).
  N6-(1,2-Dicarboxyethyl)-AMP => Fumarate. N6-(1,2-Dicarboxyethyl)-AMP <=> Fumarate + AMP (R01083, EC 4.3.2.2). Catalysed by adenylosuccinate lyase: purB (NCTC10977_00194).
  L-Aspartate => N-(L-Arginino)succinate. ATP + L-Citrulline + L-Aspartate <=> AMP + Diphosphate + N-(L-Arginino)succinate (R01954, EC 6.3.4.5). Catalysed by argininosuccinate synthase: argG (NCTC10977_01743).
  N-(L-Arginino)succinate => Fumarate. N-(L-Arginino)succinate <=> Fumarate + L-Arginine (R01086, EC 4.3.2.1). Catalysed by argininosuccinate lyase: argH (NCTC10977_00834).
